Organism: Striga asiatica. Proteins placed by automatic annotation (unreviewed entries).

Member: alpha-1,3-mannosyl-glycoprotein 2-beta-N-acetylglucosaminyltransferase (EC 2.4.1.101). Genes: STAS_21793 (A0A5A7QJ41)
  N(4)-(alpha-D-Man-(1->3)-[alpha-D-Man-(1->3)-[alpha-D-Man-(1->6)]-alpha-D-Man-(1->6)]-beta-D-Man-(1->4)-beta-D-GlcNAc-(1->4)-beta-D-GlcNAc)-L-asparaginyl-[protein] (N-glucan mannose isomer 5A1,2) + UDP-N-acetyl-alpha-D-glucosamine = N(4)-{beta-D-GlcNAc-(1->2)-alpha-D-Man-(1->3)-[alpha-D-Man-(1->3)-[alpha-D-Man-(1->6)]-alpha-D-Man-(1->6)]-beta-D-Man-(1->4)-beta-D-GlcNAc-(1->4)-beta-D-GlcNAc}-L-asparaginyl-[protein] + UDP + H(+) [RHEA:11456]
Member: UDP-N-acetylglucosamine--dolichyl-phosphate N-acetylglucosaminephosphotransferase (EC 2.7.8.15). Genes: STAS_01430 (A0A5A7NZL9), STAS_29980 (A0A5A7R413)
  a di-trans,poly-cis-dolichyl phosphate + UDP-N-acetyl-alpha-D-glucosamine = an N-acetyl-alpha-D-glucosaminyl-diphospho-di-trans,poly-cis-dolichol + UMP [RHEA:13289]
Member: adenylosuccinate synthase (EC 6.3.4.4). Genes: PURA (STAS_34948, A0A5A7RIT7)
  IMP + L-aspartate + GTP = N(6)-(1,2-dicarboxyethyl)-AMP + GDP + phosphate + 2 H(+) [RHEA:15753]
Member: dolichyl-phosphate beta-D-mannosyltransferase (EC 2.4.1.83). Genes: STAS_33147 (A0A5A7RD96)
  a di-trans,poly-cis-dolichyl phosphate + GDP-alpha-D-mannose = a di-trans,poly-cis-dolichyl beta-D-mannosyl phosphate + GDP [RHEA:21184]
Member: dolichyl-diphosphooligosaccharide--protein glycotransferase (EC 2.4.99.18). Genes: STAS_04635 (A0A5A7P7K4), STAS_14944 (A0A5A7Q0M9), STAS_34440 (A0A5A7RHX0)
  a di-trans,poly-cis-dolichyl diphosphooligosaccharide + L-asparaginyl-[protein] = N(4)-(oligosaccharide-(1->4)-N-acetyl-beta-D-glucosaminyl-(1->4)-N-acetyl-beta-D-glucosaminyl)-L-asparaginyl-[protein] + a di-trans,poly-cis-dolichyl diphosphate + H(+) [RHEA:22980]
Member: hydroxyethylthiazole kinase (EC 2.7.1.50). Genes: STAS_27370 (A0A5A7QYG0)
  5-(2-hydroxyethyl)-4-methylthiazole + ATP = 4-methyl-5-(2-phosphooxyethyl)-thiazole + ADP + H(+) [RHEA:24212]
Member: GDP-Man:Man1GlcNAc2-PP-dolichol alpha-1,3-mannosyltransferase (EC 2.4.1.132); GDP-Man:Man2GlcNAc2-PP-dolichol alpha-1,6-mannosyltransferase (EC 2.4.1.257). Genes: STAS_05004 (A0A5A7P9I3)
  a beta-D-Man-(1->4)-beta-D-GlcNAc-(1->4)-alpha-D-GlcNAc-diphospho-di-trans,poly-cis-dolichol + GDP-alpha-D-mannose = an alpha-D-Man-(1->3)-beta-D-Man-(1->4)-beta-D-GlcNAc-(1->4)-alpha-D-GlcNAc-diphospho-di-trans,poly-cis-dolichol + GDP + H(+) [RHEA:29515]
  an alpha-D-Man-(1->3)-beta-D-Man-(1->4)-beta-D-GlcNAc-(1->4)-alpha-D-GlcNAc-diphospho-di-trans,poly-cis-dolichol + GDP-alpha-D-mannose = an alpha-D-Man-(1->3)-[alpha-D-Man-(1->6)]-beta-D-Man-(1->4)-beta-D-GlcNAc-(1->4)-alpha-D-GlcNAc-diphospho-di-trans,poly-cis-dolichol + GDP + H(+) [RHEA:29519]
Member: GDP-Man:Man3GlcNAc2-PP-dolichol alpha-1,2-mannosyltransferase (EC 2.4.1.131). Genes: STAS_23681 (A0A5A7QNX1)
  an alpha-D-Man-(1->3)-[alpha-D-Man-(1->6)]-beta-D-Man-(1->4)-beta-D-GlcNAc-(1->4)-alpha-D-GlcNAc-diphospho-di-trans,poly-cis-dolichol + 2 GDP-alpha-D-mannose = an alpha-D-Man-(1->2)-alpha-D-Man-(1->2)-alpha-D-Man-(1->3)-[alpha-D-Man-(1->6)]-beta-D-Man-(1->4)-beta-D-GlcNAc-(1->4)-alpha-D-GlcNAc-diphospho-di-trans,poly-cis-dolichol + 2 GDP + 2 H(+) [RHEA:29523]
Member: dolichyl-P-Man:Man7GlcNAc2-PP-dolichol alpha-1,6-mannosyltransferase (EC 2.4.1.260). Genes: STAS_20050 (A0A5A7QD79)
  an alpha-D-Man-(1->2)-alpha-D-Man-(1->2)-alpha-D-Man-(1->3)-[alpha-D-Man-(1->2)-alpha-D-Man-(1->3)-alpha-D-Man-(1->6)]-beta-D-Man-(1->4)-beta-D-GlcNAc-(1->4)-alpha-D-GlcNAc-diphospho-di-trans,poly-cis-dolichol + a di-trans,poly-cis-dolichyl beta-D-mannosyl phosphate = an alpha-D-Man-(1->2)-alpha-D-Man-(1->2)-alpha-D-Man-(1->3)-[alpha-D-Man-(1->2)-alpha-D-Man-(1->3)-[alpha-D-Man-(1->6)]-alpha-D-Man-(1->6)]-beta-D-Man-(1->4)-beta-D-GlcNAc-(1->4)-alpha-D-GlcNAc-diphospho-di-trans,poly-cis-dolichol + a di-trans,poly-cis-dolichyl phosphate + H(+) [RHEA:29535]
Member: protein O-GlcNAc transferase (EC 2.4.1.255). Genes: STAS_04882 (A0A5A7P8U8)
  L-seryl-[protein] + UDP-N-acetyl-alpha-D-glucosamine = 3-O-(N-acetyl-beta-D-glucosaminyl)-L-seryl-[protein] + UDP + H(+) [RHEA:48904]
  L-threonyl-[protein] + UDP-N-acetyl-alpha-D-glucosamine = 3-O-(N-acetyl-beta-D-glucosaminyl)-L-threonyl-[protein] + UDP + H(+) [RHEA:48908]
Member: ditrans,polycis-polyprenyl diphosphate synthase [(2E,6E)-farnesyl diphosphate specific] (EC 2.5.1.87). Genes: STAS_27674 (A0A5A7R0X1), STAS_29846 (A0A5A7R7Z7)
  n isopentenyl diphosphate + (2E,6E)-farnesyl diphosphate = a di-trans,poly-cis-polyprenyl diphosphate + n diphosphate [RHEA:53008]
Other members. Genes: STAS_00211 (A0A5A7NVV6), STAS_00167 (A0A5A7NWE7), STAS_00492 (A0A5A7NWT5), STAS_01132 (A0A5A7NYH8), STAS_01325 (A0A5A7NYY5), STAS_02396 (A0A5A7P1P4), STAS_02501 (A0A5A7P1Y6), STAS_02797 (A0A5A7P2R0), STAS_05016 (A0A5A7P8S1), STAS_05201 (A0A5A7P9P2), STAS_06486 (A0A5A7PC81), STAS_06728 (A0A5A7PDX0), STAS_10768 (A0A5A7PNN4), STAS_10891 (A0A5A7PPS0), STAS_11121 (A0A5A7PQI9), STAS_11592 (A0A5A7PR45), STAS_11706 (A0A5A7PS24), STAS_13382 (A0A5A7PWU9), STAS_15232 (A0A5A7Q1D8), STAS_15213 (A0A5A7Q1H4), STAS_15477 (A0A5A7Q231), STAS_17019 (A0A5A7Q5X8), STAS_16681 (A0A5A7Q7M4), STAS_17975 (A0A5A7Q8I2), STAS_18132 (A0A5A7Q8W1), STAS_19418 (A0A5A7QBI2), STAS_18639 (A0A5A7QD50), STAS_19389 (A0A5A7QDZ8), STAS_20546 (A0A5A7QIG6), STAS_23921 (A0A5A7QPN3), STAS_24750 (A0A5A7QQM3), STAS_23734 (A0A5A7QRZ1), STAS_27300 (A0A5A7QXC6), STAS_26156 (A0A5A7QYB5), STAS_27689 (A0A5A7R282), STAS_28835 (A0A5A7R574), STAS_30077 (A0A5A7R5D3), STAS_29473 (A0A5A7R706), STAS_30731 (A0A5A7R7F6), STAS_30962 (A0A5A7RAW9), STAS_32497 (A0A5A7RBT1), STAS_32155 (A0A5A7RDS4), STAS_34355 (A0A5A7RHN6), STAS_35157 (A0A5A7RJG3)

Pathway: protein glycosylation (protein modification) in Striga asiatica.
